Malonyl-CoA biosynthesis in Vibrio ezurae NBRC 102218

Class: Lipid metabolism. Proteins placed by automatic annotation (unreviewed entries).

Sub-pathway: malonyl-CoA from acetyl-CoA
Step 1 of 1: biotin carboxylase (EC 6.3.4.14). Genes: accC (VEZ01S_45_00570, U3B675)
  N(6)-biotinyl-L-lysyl-[protein] + hydrogencarbonate + ATP = N(6)-carboxybiotinyl-L-lysyl-[protein] + ADP + phosphate + H(+) [RHEA:13501]
Step 1 of 1: acetyl-CoA carboxytransferase (EC 2.1.3.15). Genes: accA (VEZ01S_01_01050, U3AEJ7), accD (VEZ01S_07_01070, U3AYW0)
  N(6)-carboxybiotinyl-L-lysyl-[protein] + acetyl-CoA = N(6)-biotinyl-L-lysyl-[protein] + malonyl-CoA [RHEA:54728]
